Organism: Citrus clementina
Source: MapMan bin assignment (PLAZA 5.0)

Pentakisphosphate (1):
LOC18042590

Polyphosphate multikinase (1):
LOC18043745

Polyphosphate (5):
- LOC18034328 (inositol-tetrakisphosphate 1-kinase 3)
- LOC18041571 (inositol-tetrakisphosphate 1-kinase 3)
- LOC18048860 (inositol-tetrakisphosphate 1-kinase 1)
- LOC18048865 (inositol-tetrakisphosphate 1-kinase 1)
- LOC18049649 (inositol-tetrakisphosphate 1-kinase 1)

Trisphosphate (1):
LOC18049384

Bifunctional pyrophosphate phosphatase (1):
LOC18039765

MapMan bin: Multi-process regulation > phosphatidylinositol and inositol phosphate system > biosynthesis > inositol phosphate kinase activities
Identifier: 27.5.1.5
Parent bin: Multi-process regulation > phosphatidylinositol and inositol phosphate system > biosynthesis
Child terms with annotated genes: Multi-process regulation > phosphatidylinositol and inositol phosphate system > biosynthesis > inositol phosphate kinase activities > inositol pentakisphosphate kinase (IPK1) (1); Multi-process regulation > phosphatidylinositol and inositol phosphate system > biosynthesis > inositol phosphate kinase activities > inositol polyphosphate multikinase (IPK2) (1); Multi-process regulation > phosphatidylinositol and inositol phosphate system > biosynthesis > inositol phosphate kinase activities > inositol polyphosphate kinase (ITPK) (5); Multi-process regulation > phosphatidylinositol and inositol phosphate system > biosynthesis > inositol phosphate kinase activities > inositol trisphosphate kinase (ITPK4) (1); Multi-process regulation > phosphatidylinositol and inositol phosphate system > biosynthesis > inositol phosphate kinase activities > bifunctional inositol pyrophosphate kinase and phosphatase (VIP) (1)
